One subsystem of 722731.3 (emmamglass/ProbioticsAndWomensHealth), a genome-scale metabolic model of Mycobacterium shigaense: 12 reactions and 16 genes.
The model file names no subsystems; reactions are grouped by the subsystem or pathway that their identifiers have in BiGG, VMH, KEGG or MetaCyc, so a group may be only a fragment of its pathway.
Gene identifiers with a prefix, such as mshg:MSG_02191, appear to be sequence matches in KEGG and can belong to other species.

- CDP-glucose => CDP-4-dehydro-6-deoxy-D-glucose + H2O in the cytosol. CDPglucose 4,6-hydro-lyase (EC 4.2.1.45), encoded by mshg:MSG_02191.
- CDP-4-dehydro-3,6-dideoxy-D-glucose + H2O + NAD <=> NADH + H+ + CDP-4-dehydro-6-deoxy-D-glucose in the cytosol. CDP-4-dehydro-3,6-dideoxy-D-glucose:NAD+ 3-oxydoreductase (EC 1.17.1.1), encoded by ais:BUW96_08720 or afi:Acife_2067.
- H2O + NADP + CDP-4-dehydro-3,6-dideoxy-D-glucose <=> NADPH + H+ + CDP-4-dehydro-6-deoxy-D-glucose in the cytosol. CDP-4-dehydro-3,6-dideoxy-D-glucose:NADP+ 3-oxydoreductase (EC 1.17.1.1), encoded by ais:BUW96_08720 or afi:Acife_2067.
- UDP-MurNAc + NADP <=> UDP-N-acetylglucosamine enolpyruvate + NADPH + H+ in the cytosol. UDP-N-acetylmuramate:NADP+ oxidoreductase (EC 1.1.1.158, 1.3.1.98), encoded by mshg:MSG_00700.
- UDP-MurNAc + NAD <=> NADH + H+ + UDP-N-acetylglucosamine enolpyruvate in the cytosol. UDP-N-acetylmuramate:NADP+ oxidoreductase (EC 1.1.1.158, 1.3.1.98), encoded by mshg:MSG_00700.
- Chitobiose + H2O <=> 2 N-Acetyl-beta-D-glucosamine in the cytosol. chitobiose N-acetylglucosaminohydrolase (EC 3.2.1.52), encoded by rbar:AWN76_000305 or mshg:MSG_00437 or sru:SRU_0372 or aak:AA2016_0161 or pth:PTH_2281 or rmr:Rmar_0925 or srm:SRM_00449.
- N-Acetyl-D-glucosamine 6-phosphate + H2O <=> Acetate + D-Glucosamine phosphate in the cytosol. N-Acetyl-D-glucosamine-6-phosphate amidohydrolase (EC 3.5.1.25), encoded by mshg:MSG_01096.
- D-Glucosamine phosphate <=> D-Glucosamine1-phosphate in the cytosol. Phosphoglucosamine Mutase (EC 5.4.2.10), encoded by mshg:MSG_00999.
- D-Glucosamine1-phosphate + Acetyl-CoA => CoA + H+ + N-Acetyl-D-glucosamine1-phosphate in the cytosol. Glucosamine-1-Phosphate N-Acetyltransferase (EC 2.3.1.157), encoded by mshg:MSG_03995.
- UTP + N-Acetyl-D-glucosamine1-phosphate <=> PPi + UDP-N-acetylglucosamine in the cytosol. Udp-N-Acetylglucosamine Diphosphorylase (EC 2.7.7.23), encoded by mshg:MSG_03995.
- UDP-N-acetylglucosamine + Phosphoenolpyruvate => UDP-N-acetylglucosamine enolpyruvate + Phosphate in the cytosol. Phosphoenolpyruvate:Udp-N-Acetyl-D-Glucosamine 1-Carboxyvinyl-Transferase (EC 2.5.1.7), encoded by mpa:MAP_2447c.
- UDP-L-arabinose <=> UDP-xylose in the cytosol. Udp-D-Xylose 4-Epimerase (EC 5.1.3.5), encoded by nod:FOH10_06265.

Subsystem: Amino sugar and nucleotide sugar metabolism